Organism: Cucurbita moschata. Proteins placed by automatic annotation (unreviewed entries).

Sub-pathway: L-serine from 3-phospho-D-glycerate
Step 1 of 3: phosphoglycerate dehydrogenase (EC 1.1.1.95). Genes: LOC111430553 (A0A6J1E4J4), LOC111447534 (A0A6J1FWG6), LOC111452687 (A0A6J1GBM1), LOC111457950 (A0A6J1GYB1)
  (2R)-3-phosphoglycerate + NAD(+) = 3-phosphooxypyruvate + NADH + H(+) [RHEA:12641]
Step 2 of 3: phosphoserine transaminase (EC 2.6.1.52). Genes: LOC111446717 (A0A6J1FME1)
  O-phospho-L-serine + 2-oxoglutarate = 3-phosphooxypyruvate + L-glutamate [RHEA:14329]
  4-(phosphooxy)-L-threonine + 2-oxoglutarate = (R)-3-hydroxy-2-oxo-4-phosphooxybutanoate + L-glutamate [RHEA:16573]
Step 3 of 3: phosphoserine phosphatase (EC 3.1.3.3). Genes: LOC111440993 (A0A6J1F5C0)
  O-phospho-L-serine + H2O = L-serine + phosphate [RHEA:21208]

Pathway: L-serine biosynthesis (amino-acid biosynthesis) in Cucurbita moschata.
